EMBL GEMs Novosphingobium lentum NBRC 107847: Aromatic Acid Breakdown
Organism: Novosphingobium lentum NBRC 107847
3 reactions and 3 genes.
The model file names no subsystems; reactions are grouped by the subsystem or pathway that their identifiers have in BiGG, VMH, KEGG or MetaCyc, so a group may be only a fragment of its pathway.

reaction | equation | compartment | EC | gene rule | PMID
HPA permease | H+ [periplasm] + 3 Hydroxyphenylacetic acid [periplasm] => H+ [cytosol] + 3 Hydroxyphenylacetic acid [cytosol] | several | - | WP_068074225.1 or WP_068076559.1 | -
HPA monooxygenase | H+ + NADH + O2 + 3 Hydroxyphenylacetic acid => H2O + NAD+ + 3-4-Dihydroxyphenylacetate | cytosol | 1.14.14.9 | - | -
Phenylacetic acid transport via outer membrane porin | Phenylacetic acid [extracellular space] <=> Phenylacetic acid [periplasm] | several | - | WP_068076573.1 | -

Genes: WP_068074225.1, WP_068076559.1, WP_068076573.1